L-phenylalanine biosynthesis in Aureimonas fodinaquatilis

Class: Amino-acid biosynthesis. Proteins placed by automatic annotation (unreviewed entries).

Sub-pathway: phenylpyruvate from prephenate
Step 1 of 1: prephenate dehydratase (EC 4.2.1.51). Genes: kdsB (FPY71_04375, A0A5B0E4I8)
  prephenate + H(+) = 3-phenylpyruvate + CO2 + H2O [RHEA:21648]
